Organism: Oleomonas cavernae. Proteins placed by automatic annotation (unreviewed entries).

Sub-pathway: CDP-diacylglycerol from sn-glycerol 3-phosphate
Step 3 of 3: phosphatidate cytidylyltransferase (EC 2.7.7.41). Genes: D3874_10745 (A0A418WBL7)
  a 1,2-diacyl-sn-glycero-3-phosphate + CTP + H(+) = a CDP-1,2-diacyl-sn-glycerol + diphosphate [RHEA:16229]

Pathway: CDP-diacylglycerol biosynthesis (phospholipid metabolism) in Oleomonas cavernae.
